Cell cycle organisation > mitosis and meiosis > meiotic recombination > meiotic exit
Avicennia marina, MapMan bin assignment (PLAZA 5.0)

Identifier: 13.3.5.6
Parent bin: Cell cycle organisation > mitosis and meiosis > meiotic recombination
Child terms with annotated genes: Cell cycle organisation > mitosis and meiosis > meiotic recombination > meiotic exit > meiotic exit regulator (MS5/TDM1) (2)

Cell cycle organisation > mitosis and meiosis > meiotic recombination > meiotic exit > meiotic exit regulator (MS5/TDM1) (2):
MSTRG.2725, MSTRG.7544
